Organism: Nostoc flagelliforme CCNUN1. Proteins placed by automatic annotation (unreviewed entries).

Sub-pathway: 2-oxobutanoate from L-threonine
Step 1 of 1: threonine ammonia-lyase (EC 4.3.1.19). Genes: ilvA (COO91_02072, A0A2K8SL55)
  L-threonine = 2-oxobutanoate + NH4(+) [RHEA:22108]

Sub-pathway: 2-oxobutanoate from pyruvate
Step 1 of 3: (R)-citramalate synthase (EC 2.3.3.21). Genes: COO91_04355 (A0A2K8SUB5)
  pyruvate + acetyl-CoA + H2O = (3R)-citramalate + CoA + H(+) [RHEA:19045]

Sub-pathway: L-isoleucine from 2-oxobutanoate
Step 1 of 4: acetolactate synthase (EC 2.2.1.6). Genes: COO91_02511 (A0A2K8SMB2), COO91_03172 (A0A2K8SP30)
  2 pyruvate + H(+) = (2S)-2-acetolactate + CO2 [RHEA:25249]
Step 2 of 4: ketol-acid reductoisomerase (NADP(+)) (EC 1.1.1.86); ketol-acid reductoisomerase [NAD(P)(+)] (EC 1.1.1.383). Genes: ilvC (COO91_05312, A0A2K8SVG6)
  (2R)-2,3-dihydroxy-3-methylbutanoate + NADP(+) = (2S)-2-acetolactate + NADPH + H(+) [RHEA:22068]
  (2R,3R)-2,3-dihydroxy-3-methylpentanoate + NADP(+) = (S)-2-ethyl-2-hydroxy-3-oxobutanoate + NADPH + H(+) [RHEA:13493]
Step 3 of 4: dihydroxy-acid dehydratase (EC 4.2.1.9). Genes: ilvD (COO91_04635, A0A2K8STJ0)
  (2R)-2,3-dihydroxy-3-methylbutanoate = 3-methyl-2-oxobutanoate + H2O [RHEA:24809]
  (2R,3R)-2,3-dihydroxy-3-methylpentanoate = (S)-3-methyl-2-oxopentanoate + H2O [RHEA:27694]
Step 3 of 4: dihydroxy-acid dehydratase (EC 4.2.1.9). Genes: ilvD (COO91_05075, A0A2K8SUJ6)
  (2R,3R)-2,3-dihydroxy-3-methylpentanoate = (S)-3-methyl-2-oxopentanoate + H2O [RHEA:27694]
  (2R)-2,3-dihydroxy-3-methylbutanoate = 3-methyl-2-oxobutanoate + H2O [RHEA:24809]

Not placed at a step:
Other members. Genes: COO91_00136 (A0A2K8SFV9)

Pathway: L-isoleucine biosynthesis (amino-acid biosynthesis) in Nostoc flagelliforme CCNUN1.
